Organism: Siccibacter turicensis. Proteins placed by automatic annotation (unreviewed entries).

Member. Genes: C7G83_01195 (A0A2P8VPQ6)
  apo-[peptidyl-carrier protein] + CoA = holo-[peptidyl-carrier protein] + adenosine 3',5'-bisphosphate + H(+) [RHEA:46228]
  apo-[aryl-carrier protein] + CoA = holo-[aryl-carrier protein] + adenosine 3',5'-bisphosphate + H(+) [RHEA:48404]
Other members. Genes: entH (C7G83_01265, A0A2P8VPD3)

Pathway: enterobactin biosynthesis (siderophore biosynthesis) in Siccibacter turicensis.
